Pathway: Fatty acid degradation - Cercocebus atys (sooty mangabey)
KEGG pathway caty00071
Organism: Cercocebus atys (sooty mangabey) (Eukaryotes > Animals > Mammals > Primates)
Derived from the reference map by orthology, which does not show that the pathway is active here.
Class: Metabolism > Lipid metabolism

beta-Oxidation (module M00087, complete in this genome)
1. Palmitoyl-CoA => trans-Hexadec-2-enoyl-CoA. Palmitoyl-CoA + FAD <=> trans-Hexadec-2-enoyl-CoA + FADH2 (R01279, EC 1.3.3.6, 1.3.8.7, 1.3.8.8, 1.3.8.9). Catalysed by acyl-CoA oxidase: ACOX1 (105577707), ACOX3 (105585448); acyl-CoA dehydrogenase: ACADM (105595848); long-chain-acyl-CoA dehydrogenase: ACADL (105580137); very long chain acyl-CoA dehydrogenase: ACADVL (105582769).
2. trans-Hexadec-2-enoyl-CoA <=> (S)-3-Hydroxyhexadecanoyl-CoA. (S)-3-Hydroxyhexadecanoyl-CoA <=> trans-Hexadec-2-enoyl-CoA + H2O (R04738, EC 4.2.1.17). Catalysed by enoyl-CoA hydratase: ECHS1 (105598982); enoyl-CoA hydratase / 3-hydroxyacyl-CoA dehydrogenase / 3,2-trans-enoyl-CoA isomerase: EHHADH (105573959); enoyl-CoA hydratase / long-chain 3-hydroxyacyl-CoA dehydrogenase: HADHA (105578503).
3. (S)-3-Hydroxyhexadecanoyl-CoA <=> 3-Oxopalmitoyl-CoA. (S)-3-Hydroxyhexadecanoyl-CoA + NAD+ <=> 3-Oxopalmitoyl-CoA + NADH + H+ (R04737, EC 1.1.1.211, 1.1.1.35). Catalysed by 3-hydroxyacyl-CoA dehydrogenase: HADH (105571410); enoyl-CoA hydratase / 3-hydroxyacyl-CoA dehydrogenase / 3,2-trans-enoyl-CoA isomerase: EHHADH; enoyl-CoA hydratase / long-chain 3-hydroxyacyl-CoA dehydrogenase: HADHA.
4. 3-Oxopalmitoyl-CoA <=> Tetradecanoyl-CoA + Acetyl-CoA. Tetradecanoyl-CoA + Acetyl-CoA <=> CoA + 3-Oxopalmitoyl-CoA (R03991, EC 2.3.1.16). Catalysed by acetyl-CoA acyltransferase 2: ACAA2 (105592504); acetyl-CoA acyltransferase: HADHB (105578647); acetyl-CoA acyltransferase 1: ACAA1 (105573907).
5. Tetradecanoyl-CoA => trans-Tetradec-2-enoyl-CoA. Tetradecanoyl-CoA + FAD <=> trans-Tetradec-2-enoyl-CoA + FADH2 (R03990, EC 1.3.3.6, 1.3.8.7, 1.3.8.8, 1.3.8.9). Catalysed by acyl-CoA oxidase: ACOX1, ACOX3; acyl-CoA dehydrogenase: ACADM; long-chain-acyl-CoA dehydrogenase: ACADL; very long chain acyl-CoA dehydrogenase: ACADVL.
6. trans-Tetradec-2-enoyl-CoA <=> (S)-3-Hydroxytetradecanoyl-CoA. (S)-3-Hydroxytetradecanoyl-CoA <=> trans-Tetradec-2-enoyl-CoA + H2O (R04740, EC 4.2.1.17). Catalysed by enoyl-CoA hydratase: ECHS1; enoyl-CoA hydratase / 3-hydroxyacyl-CoA dehydrogenase / 3,2-trans-enoyl-CoA isomerase: EHHADH; enoyl-CoA hydratase / long-chain 3-hydroxyacyl-CoA dehydrogenase: HADHA.
7. (S)-3-Hydroxytetradecanoyl-CoA <=> 3-Oxotetradecanoyl-CoA. (S)-3-Hydroxytetradecanoyl-CoA + NAD+ <=> 3-Oxotetradecanoyl-CoA + NADH (R04739, EC 1.1.1.211, 1.1.1.35). Catalysed by 3-hydroxyacyl-CoA dehydrogenase: HADH; enoyl-CoA hydratase / 3-hydroxyacyl-CoA dehydrogenase / 3,2-trans-enoyl-CoA isomerase: EHHADH; enoyl-CoA hydratase / long-chain 3-hydroxyacyl-CoA dehydrogenase: HADHA.
8. 3-Oxotetradecanoyl-CoA <=> Lauroyl-CoA + Acetyl-CoA. Lauroyl-CoA + Acetyl-CoA <=> CoA + 3-Oxotetradecanoyl-CoA (R03858, EC 2.3.1.16). Catalysed by acetyl-CoA acyltransferase 2: ACAA2; acetyl-CoA acyltransferase: HADHB; acetyl-CoA acyltransferase 1: ACAA1.
9. Lauroyl-CoA => 2-trans-Dodecenoyl-CoA. Lauroyl-CoA + FAD <=> 2-trans-Dodecenoyl-CoA + FADH2 (R03857, EC 1.3.3.6, 1.3.8.7, 1.3.8.8). Catalysed by acyl-CoA oxidase: ACOX1, ACOX3; acyl-CoA dehydrogenase: ACADM; long-chain-acyl-CoA dehydrogenase: ACADL.
10. 2-trans-Dodecenoyl-CoA <=> (S)-3-Hydroxydodecanoyl-CoA. (S)-3-Hydroxydodecanoyl-CoA <=> 2-trans-Dodecenoyl-CoA + H2O (R04170, EC 4.2.1.17). Catalysed by enoyl-CoA hydratase: ECHS1; enoyl-CoA hydratase / 3-hydroxyacyl-CoA dehydrogenase / 3,2-trans-enoyl-CoA isomerase: EHHADH; enoyl-CoA hydratase / long-chain 3-hydroxyacyl-CoA dehydrogenase: HADHA.
11. (S)-3-Hydroxydodecanoyl-CoA <=> 3-Oxododecanoyl-CoA. (S)-3-Hydroxydodecanoyl-CoA + NAD+ <=> 3-Oxododecanoyl-CoA + NADH + H+ (R04741, EC 1.1.1.211, 1.1.1.35). Catalysed by 3-hydroxyacyl-CoA dehydrogenase: HADH; enoyl-CoA hydratase / 3-hydroxyacyl-CoA dehydrogenase / 3,2-trans-enoyl-CoA isomerase: EHHADH; enoyl-CoA hydratase / long-chain 3-hydroxyacyl-CoA dehydrogenase: HADHA.
12. 3-Oxododecanoyl-CoA <=> Decanoyl-CoA + Acetyl-CoA. Decanoyl-CoA + Acetyl-CoA <=> CoA + 3-Oxododecanoyl-CoA (R04742, EC 2.3.1.16). Catalysed by acetyl-CoA acyltransferase 2: ACAA2; acetyl-CoA acyltransferase: HADHB; acetyl-CoA acyltransferase 1: ACAA1.
13. Decanoyl-CoA => trans-Dec-2-enoyl-CoA. Decanoyl-CoA + FAD <=> trans-Dec-2-enoyl-CoA + FADH2 (R04754, EC 1.3.3.6, 1.3.8.7, 1.3.8.8). Catalysed by acyl-CoA oxidase: ACOX1, ACOX3; acyl-CoA dehydrogenase: ACADM; long-chain-acyl-CoA dehydrogenase: ACADL.
14. trans-Dec-2-enoyl-CoA <=> (S)-Hydroxydecanoyl-CoA. (S)-Hydroxydecanoyl-CoA <=> trans-Dec-2-enoyl-CoA + H2O (R04744, EC 4.2.1.17). Catalysed by enoyl-CoA hydratase: ECHS1; enoyl-CoA hydratase / 3-hydroxyacyl-CoA dehydrogenase / 3,2-trans-enoyl-CoA isomerase: EHHADH; enoyl-CoA hydratase / long-chain 3-hydroxyacyl-CoA dehydrogenase: HADHA.
15. (S)-Hydroxydecanoyl-CoA <=> 3-Oxodecanoyl-CoA. (S)-Hydroxydecanoyl-CoA + NAD+ <=> 3-Oxodecanoyl-CoA + NADH + H+ (R04743, EC 1.1.1.211, 1.1.1.35). Catalysed by 3-hydroxyacyl-CoA dehydrogenase: HADH; enoyl-CoA hydratase / 3-hydroxyacyl-CoA dehydrogenase / 3,2-trans-enoyl-CoA isomerase: EHHADH; enoyl-CoA hydratase / long-chain 3-hydroxyacyl-CoA dehydrogenase: HADHA.
16. 3-Oxodecanoyl-CoA <=> Octanoyl-CoA + Acetyl-CoA. Octanoyl-CoA + Acetyl-CoA <=> CoA + 3-Oxodecanoyl-CoA (R03778, EC 2.3.1.16). Catalysed by acetyl-CoA acyltransferase 2: ACAA2; acetyl-CoA acyltransferase: HADHB; acetyl-CoA acyltransferase 1: ACAA1.
17. Octanoyl-CoA => trans-Oct-2-enoyl-CoA. Octanoyl-CoA + FAD <=> trans-Oct-2-enoyl-CoA + FADH2 (R03777, EC 1.3.3.6, 1.3.8.7, 1.3.8.8). Catalysed by acyl-CoA oxidase: ACOX1, ACOX3; acyl-CoA dehydrogenase: ACADM; long-chain-acyl-CoA dehydrogenase: ACADL.
18. trans-Oct-2-enoyl-CoA <=> (S)-3-Hydroxyoctanoyl-CoA. (S)-3-Hydroxyoctanoyl-CoA <=> trans-Oct-2-enoyl-CoA + H2O (R04746, EC 4.2.1.17). Catalysed by enoyl-CoA hydratase: ECHS1; enoyl-CoA hydratase / 3-hydroxyacyl-CoA dehydrogenase / 3,2-trans-enoyl-CoA isomerase: EHHADH; enoyl-CoA hydratase / long-chain 3-hydroxyacyl-CoA dehydrogenase: HADHA.
19. (S)-3-Hydroxyoctanoyl-CoA <=> 3-Oxooctanoyl-CoA. (S)-3-Hydroxyoctanoyl-CoA + NAD+ <=> 3-Oxooctanoyl-CoA + NADH + H+ (R04745, EC 1.1.1.211, 1.1.1.35). Catalysed by 3-hydroxyacyl-CoA dehydrogenase: HADH; enoyl-CoA hydratase / 3-hydroxyacyl-CoA dehydrogenase / 3,2-trans-enoyl-CoA isomerase: EHHADH; enoyl-CoA hydratase / long-chain 3-hydroxyacyl-CoA dehydrogenase: HADHA.
20. 3-Oxooctanoyl-CoA <=> Hexanoyl-CoA + Acetyl-CoA. Hexanoyl-CoA + Acetyl-CoA <=> CoA + 3-Oxooctanoyl-CoA (R04747, EC 2.3.1.16). Catalysed by acetyl-CoA acyltransferase 2: ACAA2; acetyl-CoA acyltransferase: HADHB; acetyl-CoA acyltransferase 1: ACAA1.
21. Hexanoyl-CoA => trans-Hex-2-enoyl-CoA. Hexanoyl-CoA + FAD <=> trans-Hex-2-enoyl-CoA + FADH2 (R04751, EC 1.3.3.6, 1.3.8.1, 1.3.8.5, 1.3.8.7, 1.3.8.8). Catalysed by acyl-CoA oxidase: ACOX1, ACOX3; butyryl-CoA dehydrogenase: ACADS (105590951); acyl-CoA dehydrogenase: ACADM; long-chain-acyl-CoA dehydrogenase: ACADL; short-chain 2-methylacyl-CoA dehydrogenase: ACADSB (105578003).
22. trans-Hex-2-enoyl-CoA <=> (S)-Hydroxyhexanoyl-CoA. (S)-Hydroxyhexanoyl-CoA <=> trans-Hex-2-enoyl-CoA + H2O (R04749, EC 4.2.1.17). Catalysed by enoyl-CoA hydratase: ECHS1; enoyl-CoA hydratase / 3-hydroxyacyl-CoA dehydrogenase / 3,2-trans-enoyl-CoA isomerase: EHHADH; enoyl-CoA hydratase / long-chain 3-hydroxyacyl-CoA dehydrogenase: HADHA.
23. (S)-Hydroxyhexanoyl-CoA <=> 3-Oxohexanoyl-CoA. (S)-Hydroxyhexanoyl-CoA + NAD+ <=> 3-Oxohexanoyl-CoA + NADH + H+ (R04748, EC 1.1.1.211, 1.1.1.35). Catalysed by 3-hydroxyacyl-CoA dehydrogenase: HADH; enoyl-CoA hydratase / 3-hydroxyacyl-CoA dehydrogenase / 3,2-trans-enoyl-CoA isomerase: EHHADH; enoyl-CoA hydratase / long-chain 3-hydroxyacyl-CoA dehydrogenase: HADHA.
24. 3-Oxohexanoyl-CoA <=> Butanoyl-CoA + Acetyl-CoA. Acetyl-CoA + Butanoyl-CoA <=> CoA + 3-Oxohexanoyl-CoA (R01177, EC 2.3.1.16, 2.3.1.9). Catalysed by acetyl-CoA C-acetyltransferase: ACAT2 (105581323), ACAT1 (105588733); acetyl-CoA acyltransferase 2: ACAA2; acetyl-CoA acyltransferase: HADHB; acetyl-CoA acyltransferase 1: ACAA1.
25. Butanoyl-CoA => Crotonoyl-CoA. Butanoyl-CoA + FAD <=> FADH2 + Crotonoyl-CoA (R01175, EC 1.3.3.6, 1.3.8.1, 1.3.8.7). Catalysed by acyl-CoA oxidase: ACOX1, ACOX3; butyryl-CoA dehydrogenase: ACADS; acyl-CoA dehydrogenase: ACADM; short-chain 2-methylacyl-CoA dehydrogenase: ACADSB.
26. Crotonoyl-CoA <=> (S)-3-Hydroxybutanoyl-CoA. (S)-3-Hydroxybutanoyl-CoA <=> Crotonoyl-CoA + H2O (R03026, EC 4.2.1.17). Catalysed by enoyl-CoA hydratase: ECHS1; enoyl-CoA hydratase / 3-hydroxyacyl-CoA dehydrogenase / 3,2-trans-enoyl-CoA isomerase: EHHADH; enoyl-CoA hydratase / long-chain 3-hydroxyacyl-CoA dehydrogenase: HADHA.
27. (S)-3-Hydroxybutanoyl-CoA <=> Acetoacetyl-CoA. (S)-3-Hydroxybutanoyl-CoA + NAD+ <=> Acetoacetyl-CoA + NADH + H+ (R01975, EC 1.1.1.35). Catalysed by 3-hydroxyacyl-CoA dehydrogenase: HADH; enoyl-CoA hydratase / 3-hydroxyacyl-CoA dehydrogenase / 3,2-trans-enoyl-CoA isomerase: EHHADH.
28. Acetoacetyl-CoA <=> Acetyl-CoA. 2 Acetyl-CoA <=> CoA + Acetoacetyl-CoA (R00238, EC 2.3.1.16, 2.3.1.9). Catalysed by acetyl-CoA C-acetyltransferase: ACAT2, ACAT1; acetyl-CoA acyltransferase 2: ACAA2; acetyl-CoA acyltransferase: HADHB; acetyl-CoA acyltransferase 1: ACAA1.

Further reactions
- Hexadecanoic acid <=> Palmitoyl-CoA. ATP + Hexadecanoic acid + CoA <=> AMP + Palmitoyl-CoA + Diphosphate (R01280, EC 6.2.1.3). Catalysed by long-chain-fatty-acid---CoA ligase: ACSL5 (105577903), ACSL3 (105586995), ACSL1 (105597733), ACSL4 (105598455), ACSL6 (105599727); long-chain-fatty-acid---CoA ligase: ACSBG1 (105571926), ACSBG2 (105591852).
- L-Palmitoylcarnitine => Palmitoyl-CoA. Palmitoyl-CoA + L-Carnitine <=> CoA + L-Palmitoylcarnitine (R01923, EC 2.3.1.21). Catalysed by carnitine O-palmitoyltransferase 1, liver isoform: CPT1A (105577319); carnitine O-palmitoyltransferase 2: CPT2 (105596024); carnitine O-palmitoyltransferase 1, muscle isoform: CPT1B (105586862); carnitine O-palmitoyltransferase 1, brain isoform: CPT1C (105595303).
- Glutaryl-CoA => Crotonoyl-CoA. Glutaryl-CoA + FAD <=> FADH2 + Crotonoyl-CoA + CO2 (R02487, EC 1.3.8.6). Catalysed by glutaryl-CoA dehydrogenase: GCDH (105601545).
- cis,cis-3,6-Dodecadienoyl-CoA <=> trans,cis-Lauro-2,6-dienoyl-CoA (R04756, EC 5.3.3.8). Catalysed by enoyl-CoA hydratase / 3-hydroxyacyl-CoA dehydrogenase / 3,2-trans-enoyl-CoA isomerase: EHHADH; Delta3-Delta2-enoyl-CoA isomerase: ECI1 (105573445); Delta3-Delta2-enoyl-CoA isomerase: ECI2 (105596450).
- Primary alcohol <=> Aldehyde. Primary alcohol + NAD+ <=> Aldehyde + NADH + H+ (R00623, EC 1.1.1.1). Catalysed by S-(hydroxymethyl)glutathione dehydrogenase / alcohol dehydrogenase: ADH5 (105571347); alcohol dehydrogenase 1/7: 105571350, 105571351, ADH7 (105571352), 105571524, 105571525; alcohol dehydrogenase 6: ADH6 (105571348); alcohol dehydrogenase 4: ADH4 (105571346).
- Aldehyde <=> Fatty acid. Aldehyde + NAD+ + H2O <=> Fatty acid + NADH + H+ (R00631, EC 1.2.1.3). Catalysed by aldehyde dehydrogenase (NAD+): ALDH2 (105573170), ALDH1B1 (105593068), ALDH3A2 (105593727), ALDH16A1 (105595288); aldehyde dehydrogenase family 9 member A1: ALDH9A1 (105598281); aldehyde dehydrogenase family 7 member A1: ALDH7A1 (105599693).
- Fatty acid => omega-Hydroxy fatty acid. Fatty acid + Oxygen + [Reduced NADPH---hemoprotein reductase] <=> omega-Hydroxy fatty acid + [Oxidized NADPH---hemoprotein reductase] + H2O (R01348, EC 1.14.14.80). Catalysed by long-chain fatty acid omega-monooxygenase: CYP2U1 (105571408).

Modules complete in this genome
- beta-Oxidation, acyl-CoA synthesis (M00086)
- beta-Oxidation (M00087)
